A KEGG organism pathway
Organism: Hyphobacterium sp. CCMP332 (Prokaryotes > Bacteria > Alphaproteobacteria > Hyphobacterium)
Derived from the reference map by orthology, which does not show that the pathway is active here.

Reaction sequence 1 (genes listed for only part of it):
1) GTP => 2,5-Diamino-6-(5-phospho-D-ribosylamino)pyrimidin-4(3H)-one. GTP + 4 H2O <=> Formate + 2,5-Diamino-6-(5-phospho-D-ribosylamino)pyrimidin-4(3H)-one + 2 Orthophosphate (R00425, EC 3.5.4.25). Catalysed by 3,4-dihydroxy 2-butanone 4-phosphate synthase / GTP cyclohydrolase II: ribB (HXX25_05150).
2) 2,5-Diamino-6-(5-phospho-D-ribosylamino)pyrimidin-4(3H)-one => 5-Amino-6-(5'-phosphoribosylamino)uracil. 2,5-Diamino-6-(5-phospho-D-ribosylamino)pyrimidin-4(3H)-one + H2O <=> 5-Amino-6-(5'-phosphoribosylamino)uracil + Ammonia (R03459, EC 3.5.4.26). Catalysed by diaminohydroxyphosphoribosylaminopyrimidine deaminase / 5-amino-6-(5-phosphoribosylamino)uracil reductase: ribD (HXX25_00050), HXX25_05160.
3) 5-Amino-6-(5'-phosphoribosylamino)uracil => 5-Amino-6-(5'-phospho-D-ribitylamino)uracil. 5-Amino-6-(5'-phospho-D-ribitylamino)uracil + NADP+ <=> 5-Amino-6-(5'-phosphoribosylamino)uracil + NADPH + H+ (R03458, EC 1.1.1.193). Catalysed by diaminohydroxyphosphoribosylaminopyrimidine deaminase / 5-amino-6-(5-phosphoribosylamino)uracil reductase: ribD, HXX25_05160.
4) 5-Amino-6-(5'-phospho-D-ribitylamino)uracil => 5-Amino-6-(1-D-ribitylamino)uracil. Reaction R07280. No gene is listed for this step.
5) New starting compound: D-Ribulose 5-phosphate => L-3,4-Dihydroxybutan-2-one 4-phosphate. D-Ribulose 5-phosphate <=> L-3,4-Dihydroxybutan-2-one 4-phosphate + Formate (R07281, EC 4.1.99.12). Catalysed by 3,4-dihydroxy 2-butanone 4-phosphate synthase / GTP cyclohydrolase II: ribB.
6) 5-Amino-6-(1-D-ribitylamino)uracil + L-3,4-Dihydroxybutan-2-one 4-phosphate => 6,7-Dimethyl-8-(D-ribityl)lumazine. 5-Amino-6-(1-D-ribitylamino)uracil + L-3,4-Dihydroxybutan-2-one 4-phosphate <=> 6,7-Dimethyl-8-(D-ribityl)lumazine + 2 H2O + Orthophosphate (R04457, EC 2.5.1.78). Catalysed by 6,7-dimethyl-8-ribityllumazine synthase: ribH (HXX25_05145).
7) 6,7-Dimethyl-8-(D-ribityl)lumazine => Riboflavin. 2 6,7-Dimethyl-8-(D-ribityl)lumazine <=> Riboflavin + 5-Amino-6-(1-D-ribitylamino)uracil (R00066, EC 2.5.1.9). Catalysed by riboflavin synthase: HXX25_05155.
8) Riboflavin => FMN. ATP + Riboflavin <=> ADP + FMN (R00549, EC 2.7.1.26). Catalysed by riboflavin kinase / FMN adenylyltransferase: HXX25_08390.
9) FMN => FAD. ATP + FMN <=> Diphosphate + FAD (R00161, EC 2.7.7.2). Catalysed by riboflavin kinase / FMN adenylyltransferase: HXX25_08390.

Further reactions:
  Dimethylallyl phosphate + Reduced FMN => Prenylated FMNH2. Dimethylallyl phosphate + Reduced FMN <=> Prenylated FMNH2 + Orthophosphate (R11225, EC 2.5.1.129). Catalysed by flavin prenyltransferase: HXX25_09620.
  Dimethylallyl diphosphate => Dimethylallyl phosphate. Dimethylallyl diphosphate + H2O <=> Dimethylallyl phosphate + Orthophosphate (R12896, EC 3.6.1.-). Catalysed by ADP-ribose diphosphatase: HXX25_03230.

This pathway is Riboflavin metabolism - Hyphobacterium sp. CCMP332.
KEGG pathway hyt00740
Class: Metabolism > Metabolism of cofactors and vitamins
